# Carbon fixation in photosynthetic organisms - Corynebacterium diphtheriae HC03
KEGG pathway cdr00710
Organism: Corynebacterium diphtheriae HC03 (Prokaryotes > Bacteria > Actinomycetota > Corynebacterium)
Derived from the reference map by orthology, which does not show that the pathway is active here.
Class: Metabolism > Energy metabolism

CAM (Crassulacean acid metabolism), dark (module M00168, complete in this genome):
Step 1: Phosphoenolpyruvate + CO2 => Oxaloacetate. Orthophosphate + Oxaloacetate <=> H2O + Phosphoenolpyruvate + CO2 (R00345, EC 4.1.1.31). Catalysed by phosphoenolpyruvate carboxylase: ppc (CDHC03_1027).
Step 2: Oxaloacetate => (S)-Malate. (S)-Malate + NAD+ <=> Oxaloacetate + NADH + H+ (R00342, EC 1.1.1.37). Catalysed by malate dehydrogenase: mdh (CDHC03_1698).

Reductive pentose phosphate cycle (Calvin cycle) (module M00165, partly present):
Step 1: CO2 + D-Ribulose 1,5-bisphosphate => 3-Phospho-D-glycerate. Reaction R00024. No gene is listed for this step.
Step 2: 3-Phospho-D-glycerate => 3-Phospho-D-glyceroyl phosphate. ATP + 3-Phospho-D-glycerate <=> ADP + 3-Phospho-D-glyceroyl phosphate (R01512, EC 2.7.2.3). Catalysed by phosphoglycerate kinase: pgk (CDHC03_1212).
Step 3: 3-Phospho-D-glyceroyl phosphate => D-Glyceraldehyde 3-phosphate. D-Glyceraldehyde 3-phosphate + Orthophosphate + NAD+ <=> 3-Phospho-D-glyceroyl phosphate + NADH + H+ (R01061, EC 1.2.1.12). Catalysed by glyceraldehyde 3-phosphate dehydrogenase (phosphorylating): gapB (CDHC03_0799), gapA (CDHC03_1213).
Step 4: D-Glyceraldehyde 3-phosphate <=> Glycerone phosphate (R01015, EC 5.3.1.1). Catalysed by triosephosphate isomerase (TIM): tpi (CDHC03_1211).
Step 5: D-Glyceraldehyde 3-phosphate + Glycerone phosphate => D-Fructose 1,6-bisphosphate. D-Fructose 1,6-bisphosphate <=> Glycerone phosphate + D-Glyceraldehyde 3-phosphate (R01068, EC 4.1.2.13). Catalysed by fructose-bisphosphate aldolase, class II: fda (CDHC03_1987).
Step 6: D-Fructose 1,6-bisphosphate => D-Fructose 6-phosphate. D-Fructose 1,6-bisphosphate + H2O <=> D-Fructose 6-phosphate + Orthophosphate (R00762, EC 3.1.3.11). Catalysed by fructose-1,6-bisphosphatase II: fbp (CDHC03_0843).
Step 7: D-Fructose 6-phosphate + D-Glyceraldehyde 3-phosphate <=> D-Erythrose 4-phosphate + D-Xylulose 5-phosphate (R01067, EC 2.2.1.1). Catalysed by transketolase: tkt (CDHC03_1205).
Step 8: D-Erythrose 4-phosphate + Glycerone phosphate => Sedoheptulose 1,7-bisphosphate. Sedoheptulose 1,7-bisphosphate <=> Glycerone phosphate + D-Erythrose 4-phosphate (R01829, EC 4.1.2.13). Catalysed by fructose-bisphosphate aldolase, class II: fda.
Step 9: From the product of step 7: D-Erythrose 4-phosphate + D-Fructose 6-phosphate => Sedoheptulose 7-phosphate + D-Glyceraldehyde 3-phosphate. Sedoheptulose 7-phosphate + D-Glyceraldehyde 3-phosphate <=> D-Erythrose 4-phosphate + D-Fructose 6-phosphate (R08575, EC 2.2.1.2). Catalysed by transaldolase: tal (CDHC03_1206).
Step 10: From the product of step 8: Sedoheptulose 1,7-bisphosphate => Sedoheptulose 7-phosphate. Reaction R01845. No gene is listed for this step.
Step 11: Sedoheptulose 7-phosphate + D-Glyceraldehyde 3-phosphate <=> D-Ribose 5-phosphate + D-Xylulose 5-phosphate (R01641, EC 2.2.1.1). Catalysed by transketolase: tkt.
Step 12: D-Ribose 5-phosphate <=> D-Ribulose 5-phosphate (R01056, EC 5.3.1.6). Catalysed by ribose 5-phosphate isomerase B: rpi (CDHC03_1707).
Step 13: From the product of step 11: D-Xylulose 5-phosphate => D-Ribulose 5-phosphate. D-Ribulose 5-phosphate <=> D-Xylulose 5-phosphate (R01529, EC 5.1.3.1). Catalysed by ribulose-phosphate 3-epimerase: rpe (CDHC03_1223).
Step 14: D-Ribulose 5-phosphate => D-Ribulose 1,5-bisphosphate. Reaction R01523. No gene is listed for this step.

Compounds on the reference map, across all species:
H2O; CO2; Pyruvate; Oxaloacetate; L-Alanine; L-Aspartate; Phosphoenolpyruvate; D-Fructose 6-phosphate; Glycerone phosphate; D-Ribose 5-phosphate; D-Glyceraldehyde 3-phosphate; (S)-Malate; 3-Phospho-D-glycerate; D-Ribulose 5-phosphate; D-Xylulose 5-phosphate; 3-Phospho-D-glyceroyl phosphate; D-Erythrose 4-phosphate; D-Fructose 1,6-bisphosphate; Sedoheptulose 1,7-bisphosphate; D-Ribulose 1,5-bisphosphate; Sedoheptulose 7-phosphate

Modules complete in this genome:
* CAM (Crassulacean acid metabolism), dark (M00168)

Related pathways:
* Glycolysis / Gluconeogenesis; Phenylalanine, tyrosine and tryptophan biosynthesis; Glyoxylate and dicarboxylate metabolism; Other carbon fixation pathways
